Complex: Predicted complex C1QTNF7-ICAM4
Organism: Homo sapiens
Complex Portal accession: CPX-17450

Components:
1. ICAM4 (Intercellular adhesion molecule 4, UniProt Q14773)
2. C1QTNF7 (Complement C1q tumor necrosis factor-related protein 7, UniProt Q9BXJ2)

hu.MAP: huMAP3_06610.1
Evidence: machine learning method evidence used in automatic assertion (ECO:0008004)